Phosphatidylethanolamine biosynthesis in Alicyclobacillus tolerans

Class: Phospholipid metabolism. Proteins placed by automatic annotation (unreviewed entries).

Other members. Genes: SAMN05443507_10995 (A0A1M6Q927)
